Protoheme biosynthesis in Sphingobium jiangsuense

Class: Porphyrin-containing compound metabolism. Proteins placed by automatic annotation (unreviewed entries).

Sub-pathway: protoheme from protoporphyrin-IX
Step 1 of 1: protoporphyrin ferrochelatase (EC 4.98.1.1); coproporphyrin ferrochelatase (EC 4.99.1.9). Genes: hemH (GGR43_000489, A0A7W6BLF1)
  heme b + 2 H(+) = protoporphyrin IX + Fe(2+) [RHEA:22584]
  Fe-coproporphyrin III + 2 H(+) = coproporphyrin III + Fe(2+) [RHEA:49572]
